# Enzyme classification > EC_2 transferases (part 2 of 2)

Organism: Cenchrus purpureus
Source: MapMan bin assignment (PLAZA 5.0)

Enzyme classification > EC_2 transferases > EC_2.6 transferase transferring nitrogenous group (6):
GWHGAORA001658, GWHGAORA004444, GWHGAORA026379, GWHGAORA052560, GWHGAORA054652, GWHGAORA064916

Enzyme classification > EC_2 transferases > EC_2.7 transferase transferring phosphorus-containing group (1060):
GWHGAORA000014, GWHGAORA000015, GWHGAORA000016, GWHGAORA000023, GWHGAORA000024, GWHGAORA000030, GWHGAORA000041, GWHGAORA000044, GWHGAORA000046, GWHGAORA000048, GWHGAORA000075, GWHGAORA000076, GWHGAORA000077, GWHGAORA000078, GWHGAORA000083, GWHGAORA000084, GWHGAORA000088, GWHGAORA000095, GWHGAORA000099, GWHGAORA000102, GWHGAORA000103, GWHGAORA000105, GWHGAORA000119, GWHGAORA000121, GWHGAORA000124,
GWHGAORA000131, GWHGAORA000144, GWHGAORA000157, GWHGAORA000158, GWHGAORA000235, GWHGAORA000285, GWHGAORA000286, GWHGAORA000324, GWHGAORA000344, GWHGAORA000346, GWHGAORA000468, GWHGAORA000471, GWHGAORA000476, GWHGAORA000530, GWHGAORA000544, GWHGAORA000550, GWHGAORA000555, GWHGAORA000556, GWHGAORA000566, GWHGAORA000569, GWHGAORA000576, GWHGAORA000578, GWHGAORA000619, GWHGAORA000624, GWHGAORA000644,
GWHGAORA000646, GWHGAORA000649, GWHGAORA000651, GWHGAORA000653, GWHGAORA000655, GWHGAORA000657, GWHGAORA000666, GWHGAORA000669, GWHGAORA000677, GWHGAORA000750, GWHGAORA000770, GWHGAORA000911, GWHGAORA000939, GWHGAORA001049, GWHGAORA001050, GWHGAORA001080, GWHGAORA001093, GWHGAORA001095, GWHGAORA001185, GWHGAORA001245, GWHGAORA001251, GWHGAORA001259, GWHGAORA001260, GWHGAORA001426, GWHGAORA001554,
GWHGAORA001595, GWHGAORA001600, GWHGAORA001610, GWHGAORA001830, GWHGAORA001831, GWHGAORA001834, GWHGAORA001947, GWHGAORA002120, GWHGAORA002162, GWHGAORA002191, GWHGAORA002192, GWHGAORA002208, GWHGAORA002241, GWHGAORA002269, GWHGAORA002490, GWHGAORA002569, GWHGAORA002591, GWHGAORA002932, GWHGAORA003112, GWHGAORA003161, GWHGAORA003438, GWHGAORA003477, GWHGAORA003628, GWHGAORA003629, GWHGAORA003630,
GWHGAORA003633, GWHGAORA003634, GWHGAORA003635, GWHGAORA003637, GWHGAORA003643, GWHGAORA003647, GWHGAORA003648, GWHGAORA003649, GWHGAORA003650, GWHGAORA003757, GWHGAORA003758, GWHGAORA003971, GWHGAORA003998, GWHGAORA004105, GWHGAORA004115, GWHGAORA004131, GWHGAORA004214, GWHGAORA004288, GWHGAORA004350, GWHGAORA004408, GWHGAORA004461, GWHGAORA004632, GWHGAORA004668, GWHGAORA004767, GWHGAORA004826,
GWHGAORA004875, GWHGAORA004909, GWHGAORA004912, GWHGAORA005049, GWHGAORA005151, GWHGAORA005315, GWHGAORA005475, GWHGAORA005723, GWHGAORA005798, GWHGAORA005991, GWHGAORA006525, GWHGAORA006601, GWHGAORA006623, GWHGAORA006687, GWHGAORA006714, GWHGAORA006752, GWHGAORA006760, GWHGAORA006761, GWHGAORA006763, GWHGAORA006768, GWHGAORA006769, GWHGAORA006776, GWHGAORA006777, GWHGAORA006779, GWHGAORA006891,
GWHGAORA006902, GWHGAORA006903, GWHGAORA007066, GWHGAORA007199, GWHGAORA007200, GWHGAORA007309, GWHGAORA007572, GWHGAORA007709, GWHGAORA007753, GWHGAORA007775, GWHGAORA007843, GWHGAORA007970, GWHGAORA007971, GWHGAORA008096, GWHGAORA008113, GWHGAORA008320, GWHGAORA008321, GWHGAORA008323, GWHGAORA008324, GWHGAORA008332, GWHGAORA008386, GWHGAORA008387, GWHGAORA008391, GWHGAORA008392, GWHGAORA008419,
GWHGAORA008423, GWHGAORA008424, GWHGAORA008431, GWHGAORA008434, GWHGAORA008435, GWHGAORA008465, GWHGAORA008485, GWHGAORA008558, GWHGAORA008628, GWHGAORA008746, GWHGAORA008747, GWHGAORA008908, GWHGAORA008944, GWHGAORA009036, GWHGAORA009039, GWHGAORA009043, GWHGAORA009093, GWHGAORA009197, GWHGAORA009206, GWHGAORA009315, GWHGAORA009331, GWHGAORA009387, GWHGAORA009388, GWHGAORA009593, GWHGAORA009620,
GWHGAORA009698, GWHGAORA009705, GWHGAORA009728, GWHGAORA009798, GWHGAORA009921, GWHGAORA009940, GWHGAORA010062, GWHGAORA010110, GWHGAORA010118, GWHGAORA010202, GWHGAORA010279, GWHGAORA010294, GWHGAORA010382, GWHGAORA010448, GWHGAORA010460, GWHGAORA010557, GWHGAORA010596, GWHGAORA010603, GWHGAORA010606, GWHGAORA010849, GWHGAORA010926, GWHGAORA010932, GWHGAORA010951, GWHGAORA010952, GWHGAORA010955,
GWHGAORA010962, GWHGAORA010991, GWHGAORA010999, GWHGAORA011221, GWHGAORA011227, GWHGAORA011264, GWHGAORA011266, GWHGAORA011277, GWHGAORA011386, GWHGAORA011388, GWHGAORA011391, GWHGAORA011394, GWHGAORA011405, GWHGAORA011406, GWHGAORA011413, GWHGAORA011414, GWHGAORA011505, GWHGAORA011526, GWHGAORA011529, GWHGAORA011569, GWHGAORA011596, GWHGAORA011599, GWHGAORA011601, GWHGAORA011806, GWHGAORA011931,
GWHGAORA011940, GWHGAORA011976, GWHGAORA011994, GWHGAORA012133, GWHGAORA012319, GWHGAORA012393, GWHGAORA012504, GWHGAORA012506, GWHGAORA012521, GWHGAORA012744, GWHGAORA012766, GWHGAORA013190, GWHGAORA013194, GWHGAORA013227, GWHGAORA013250, GWHGAORA013377, GWHGAORA013544, GWHGAORA013654, GWHGAORA013724, GWHGAORA013751, GWHGAORA013759, GWHGAORA013808, GWHGAORA013809, GWHGAORA013843, GWHGAORA013930,
GWHGAORA013954, GWHGAORA014010, GWHGAORA014185, GWHGAORA014222, GWHGAORA014223, GWHGAORA014243, GWHGAORA014244, GWHGAORA014374, GWHGAORA014506, GWHGAORA014535, GWHGAORA014599, GWHGAORA014920, GWHGAORA014934, GWHGAORA014942, GWHGAORA014987, GWHGAORA015121, GWHGAORA015127, GWHGAORA015168, GWHGAORA015225, GWHGAORA015325, GWHGAORA015363, GWHGAORA015367, GWHGAORA015541, GWHGAORA015638, GWHGAORA015729,
GWHGAORA015958, GWHGAORA015962, GWHGAORA016153, GWHGAORA016160, GWHGAORA016168, GWHGAORA016169, GWHGAORA016170, GWHGAORA016171, GWHGAORA016195, GWHGAORA016219, GWHGAORA016230, GWHGAORA016291, GWHGAORA016292, GWHGAORA016355, GWHGAORA016360, GWHGAORA016523, GWHGAORA016540, GWHGAORA016818, GWHGAORA016842, GWHGAORA016949, GWHGAORA017062, GWHGAORA017310, GWHGAORA017399, GWHGAORA017425, GWHGAORA017487,
GWHGAORA017499, GWHGAORA017640, GWHGAORA017649, GWHGAORA017652, GWHGAORA017654, GWHGAORA017867, GWHGAORA018050, GWHGAORA018066, GWHGAORA018070, GWHGAORA018079, GWHGAORA018127, GWHGAORA018130, GWHGAORA018131, GWHGAORA018132, GWHGAORA018252, GWHGAORA018261, GWHGAORA018265, GWHGAORA018266, GWHGAORA018267, GWHGAORA018269, GWHGAORA018442, GWHGAORA018597, GWHGAORA018748, GWHGAORA018792, GWHGAORA018793,
GWHGAORA018916, GWHGAORA018973, GWHGAORA018975, GWHGAORA018988, GWHGAORA019004, GWHGAORA019005, GWHGAORA019018, GWHGAORA019113, GWHGAORA019114, GWHGAORA019120, GWHGAORA019121, GWHGAORA019127, GWHGAORA019128, GWHGAORA019133, GWHGAORA019134, GWHGAORA019374, GWHGAORA019392, GWHGAORA019408, GWHGAORA019441, GWHGAORA019442, GWHGAORA019593, GWHGAORA019627, GWHGAORA019791, GWHGAORA019908, GWHGAORA020070,
GWHGAORA020280, GWHGAORA020578, GWHGAORA020978, GWHGAORA021044, GWHGAORA021128, GWHGAORA021162, GWHGAORA021165, GWHGAORA021200, GWHGAORA021202, GWHGAORA021203, GWHGAORA021206, GWHGAORA021209, GWHGAORA021212, GWHGAORA021228, GWHGAORA021236, GWHGAORA021258, GWHGAORA021297, GWHGAORA021314, GWHGAORA021340, GWHGAORA021358, GWHGAORA021420, GWHGAORA021460, GWHGAORA021461, GWHGAORA021695, GWHGAORA021981,
GWHGAORA022029, GWHGAORA022038, GWHGAORA022235, GWHGAORA022271, GWHGAORA022455, GWHGAORA022456, GWHGAORA022478, GWHGAORA022483, GWHGAORA022497, GWHGAORA022502, GWHGAORA022595, GWHGAORA022612, GWHGAORA022697, GWHGAORA022895, GWHGAORA022901, GWHGAORA022998, GWHGAORA023219, GWHGAORA023412, GWHGAORA023515, GWHGAORA023604, GWHGAORA023651, GWHGAORA023963, GWHGAORA024047, GWHGAORA024074, GWHGAORA024213,
GWHGAORA024221, GWHGAORA024308, GWHGAORA024330, GWHGAORA024337, GWHGAORA024497, GWHGAORA024547, GWHGAORA024566, GWHGAORA024672, GWHGAORA024771, GWHGAORA024995, GWHGAORA025419, GWHGAORA025461, GWHGAORA025464, GWHGAORA025470, GWHGAORA025492, GWHGAORA025495, GWHGAORA025503, GWHGAORA025682, GWHGAORA025687, GWHGAORA025743, GWHGAORA025946, GWHGAORA025980, GWHGAORA026308, GWHGAORA026451, GWHGAORA026768,
GWHGAORA026776, GWHGAORA026844, GWHGAORA026894, GWHGAORA026960, GWHGAORA026984, GWHGAORA027015, GWHGAORA027022, GWHGAORA027036, GWHGAORA027162, GWHGAORA027212, GWHGAORA027255, GWHGAORA027429, GWHGAORA027463, GWHGAORA027635, GWHGAORA027642, GWHGAORA027730, GWHGAORA027743, GWHGAORA027833, GWHGAORA027903, GWHGAORA027930, GWHGAORA027959, GWHGAORA028091, GWHGAORA028160, GWHGAORA028488, GWHGAORA028534,
GWHGAORA028660, GWHGAORA028697, GWHGAORA028698, GWHGAORA028724, GWHGAORA028797, GWHGAORA028835, GWHGAORA028836, GWHGAORA028880, GWHGAORA028904, GWHGAORA029015, GWHGAORA029072, GWHGAORA029117, GWHGAORA029171, GWHGAORA029214, GWHGAORA029256, GWHGAORA029262, GWHGAORA029304, GWHGAORA029318, GWHGAORA029362, GWHGAORA029437, GWHGAORA029438, GWHGAORA029442, GWHGAORA029477, GWHGAORA029480, GWHGAORA029483,
GWHGAORA029492, GWHGAORA029605, GWHGAORA029666, GWHGAORA029702, GWHGAORA029713, GWHGAORA029720, GWHGAORA029721, GWHGAORA029829, GWHGAORA029909, GWHGAORA030092, GWHGAORA030097, GWHGAORA030317, GWHGAORA030346, GWHGAORA030360, GWHGAORA030700, GWHGAORA030723, GWHGAORA031085, GWHGAORA031148, GWHGAORA031282, GWHGAORA031366, GWHGAORA031406, GWHGAORA031408, GWHGAORA031409, GWHGAORA031437, GWHGAORA031450,
GWHGAORA031599, GWHGAORA031664, GWHGAORA031807, GWHGAORA031829, GWHGAORA031953, GWHGAORA031954, GWHGAORA031956, GWHGAORA031957, GWHGAORA031982, GWHGAORA031983, GWHGAORA031984, GWHGAORA032121, GWHGAORA032155, GWHGAORA032220, GWHGAORA032252, GWHGAORA032253, GWHGAORA032255, GWHGAORA032285, GWHGAORA032292, GWHGAORA032318, GWHGAORA032380, GWHGAORA032388, GWHGAORA032421, GWHGAORA032477, GWHGAORA032502,
GWHGAORA032614, GWHGAORA032636, GWHGAORA032638, GWHGAORA032665, GWHGAORA032673, GWHGAORA032709, GWHGAORA032740, GWHGAORA032799, GWHGAORA033055, GWHGAORA033126, GWHGAORA033433, GWHGAORA033544, GWHGAORA033547, GWHGAORA033565, GWHGAORA033586, GWHGAORA033590, GWHGAORA033678, GWHGAORA033679, GWHGAORA033708, GWHGAORA033889, GWHGAORA033897, GWHGAORA033953, GWHGAORA033954, GWHGAORA033972, GWHGAORA034217,
GWHGAORA034218, GWHGAORA034219, GWHGAORA034226, GWHGAORA034229, GWHGAORA034417, GWHGAORA034614, GWHGAORA034633, GWHGAORA034644, GWHGAORA034669, GWHGAORA034755, GWHGAORA034938, GWHGAORA035025, GWHGAORA035026, GWHGAORA035027, GWHGAORA035062, GWHGAORA035105, GWHGAORA035117, GWHGAORA035242, GWHGAORA035350, GWHGAORA035360, GWHGAORA035392, GWHGAORA035398, GWHGAORA035428, GWHGAORA035434, GWHGAORA035452,
GWHGAORA035467, GWHGAORA035513, GWHGAORA035554, GWHGAORA035637, GWHGAORA035790, GWHGAORA035885, GWHGAORA036043, GWHGAORA036050, GWHGAORA036111, GWHGAORA036205, GWHGAORA036213, GWHGAORA036410, GWHGAORA036567, GWHGAORA036593, GWHGAORA036854, GWHGAORA036924, GWHGAORA037031, GWHGAORA037100, GWHGAORA037116, GWHGAORA037180, GWHGAORA037314, GWHGAORA037408, GWHGAORA037409, GWHGAORA037537, GWHGAORA037620,
GWHGAORA037746, GWHGAORA037774, GWHGAORA038144, GWHGAORA038168, GWHGAORA038169, GWHGAORA038202, GWHGAORA038374, GWHGAORA038380, GWHGAORA038384, GWHGAORA038390, GWHGAORA038435, GWHGAORA038454, GWHGAORA038588, GWHGAORA038589, GWHGAORA038590, GWHGAORA038593, GWHGAORA038594, GWHGAORA038595, GWHGAORA038606, GWHGAORA038608, GWHGAORA038612, GWHGAORA038613, GWHGAORA038698, GWHGAORA038720, GWHGAORA038809,
GWHGAORA038943, GWHGAORA038965, GWHGAORA039046, GWHGAORA039073, GWHGAORA039087, GWHGAORA039500, GWHGAORA039827, GWHGAORA039836, GWHGAORA039838, GWHGAORA039851, GWHGAORA040058, GWHGAORA040183, GWHGAORA040237, GWHGAORA040276, GWHGAORA040282, GWHGAORA040292, GWHGAORA040334, GWHGAORA040335, GWHGAORA040336, GWHGAORA040385, GWHGAORA040660, GWHGAORA040732, GWHGAORA040844, GWHGAORA040854, GWHGAORA040872,
GWHGAORA040891, GWHGAORA040913, GWHGAORA040985, GWHGAORA040986, GWHGAORA041008, GWHGAORA041029, GWHGAORA041068, GWHGAORA041198, GWHGAORA041205, GWHGAORA041292, GWHGAORA041347, GWHGAORA041364, GWHGAORA041384, GWHGAORA041448, GWHGAORA041453, GWHGAORA041499, GWHGAORA041514, GWHGAORA041657, GWHGAORA041743, GWHGAORA041787, GWHGAORA041842, GWHGAORA041887, GWHGAORA042082, GWHGAORA042084, GWHGAORA042104,
GWHGAORA042166, GWHGAORA042180, GWHGAORA042220, GWHGAORA042284, GWHGAORA042292, GWHGAORA042374, GWHGAORA042379, GWHGAORA042404, GWHGAORA042435, GWHGAORA042445, GWHGAORA042449, GWHGAORA042480, GWHGAORA042533, GWHGAORA042601, GWHGAORA042696, GWHGAORA042748, GWHGAORA042767, GWHGAORA042785, GWHGAORA042888, GWHGAORA042897, GWHGAORA042904, GWHGAORA042909, GWHGAORA042920, GWHGAORA042942, GWHGAORA043116,
GWHGAORA043160, GWHGAORA043382, GWHGAORA043669, GWHGAORA043707, GWHGAORA043726, GWHGAORA043863, GWHGAORA043894, GWHGAORA043950, GWHGAORA044035, GWHGAORA044043, GWHGAORA044076, GWHGAORA044117, GWHGAORA044119, GWHGAORA044152, GWHGAORA044154, GWHGAORA044184, GWHGAORA044250, GWHGAORA044411, GWHGAORA044489, GWHGAORA044490, GWHGAORA044521, GWHGAORA044522, GWHGAORA044828, GWHGAORA045004, GWHGAORA045040,
GWHGAORA045042, GWHGAORA045065, GWHGAORA045067, GWHGAORA045069, GWHGAORA045070, GWHGAORA045281, GWHGAORA045583, GWHGAORA045645, GWHGAORA045669, GWHGAORA045670, GWHGAORA046026, GWHGAORA046027, GWHGAORA046057, GWHGAORA046123, GWHGAORA046280, GWHGAORA046349, GWHGAORA046434, GWHGAORA046514, GWHGAORA046575, GWHGAORA046579, GWHGAORA046582, GWHGAORA046721, GWHGAORA046723, GWHGAORA046774, GWHGAORA046797,
GWHGAORA047066, GWHGAORA047113, GWHGAORA047381, GWHGAORA047542, GWHGAORA047594, GWHGAORA047682, GWHGAORA047770, GWHGAORA047779, GWHGAORA047798, GWHGAORA047844, GWHGAORA047909, GWHGAORA047915, GWHGAORA047986, GWHGAORA048097, GWHGAORA048221, GWHGAORA048264, GWHGAORA048444, GWHGAORA048480, GWHGAORA048481, GWHGAORA048482, GWHGAORA048499, GWHGAORA048511, GWHGAORA048524, GWHGAORA048630, GWHGAORA048640,
GWHGAORA048897, GWHGAORA048898, GWHGAORA048899, GWHGAORA048924, GWHGAORA048925, GWHGAORA048927, GWHGAORA048974, GWHGAORA049000, GWHGAORA049024, GWHGAORA049037, GWHGAORA049237, GWHGAORA049285, GWHGAORA049377, GWHGAORA049896, GWHGAORA049960, GWHGAORA050017, GWHGAORA050085, GWHGAORA050311, GWHGAORA050361, GWHGAORA050422, GWHGAORA050520, GWHGAORA050647, GWHGAORA050691, GWHGAORA050692, GWHGAORA050759,
GWHGAORA050969, GWHGAORA051181, GWHGAORA051182, GWHGAORA051220, GWHGAORA051234, GWHGAORA051478, GWHGAORA051484, GWHGAORA051485, GWHGAORA051493, GWHGAORA051591, GWHGAORA051597, GWHGAORA051600, GWHGAORA051601, GWHGAORA051612, GWHGAORA051613, GWHGAORA051628, GWHGAORA051639, GWHGAORA051700, GWHGAORA052037, GWHGAORA052169, GWHGAORA052260, GWHGAORA052262, GWHGAORA052267, GWHGAORA052268, GWHGAORA052269,
GWHGAORA052270, GWHGAORA052323, GWHGAORA052391, GWHGAORA052411, GWHGAORA052412, GWHGAORA052589, GWHGAORA052627, GWHGAORA052796, GWHGAORA052820, GWHGAORA052875, GWHGAORA053102, GWHGAORA053111, GWHGAORA053203, GWHGAORA053465, GWHGAORA053473, GWHGAORA053637, GWHGAORA053676, GWHGAORA053678, GWHGAORA053704, GWHGAORA053777, GWHGAORA053780, GWHGAORA053824, GWHGAORA053848, GWHGAORA053889, GWHGAORA053894,
GWHGAORA053901, GWHGAORA053905, GWHGAORA053909, GWHGAORA054003, GWHGAORA054038, GWHGAORA054129, GWHGAORA054152, GWHGAORA054180, GWHGAORA054258, GWHGAORA054451, GWHGAORA054479, GWHGAORA054559, GWHGAORA054569, GWHGAORA055093, GWHGAORA055104, GWHGAORA055114, GWHGAORA055116, GWHGAORA055179, GWHGAORA055184, GWHGAORA055194, GWHGAORA055213, GWHGAORA055215, GWHGAORA055266, GWHGAORA055322, GWHGAORA055346,
GWHGAORA055387, GWHGAORA055403, GWHGAORA055444, GWHGAORA055462, GWHGAORA055474, GWHGAORA055582, GWHGAORA055626, GWHGAORA055639, GWHGAORA055954, GWHGAORA056163, GWHGAORA056166, GWHGAORA056171, GWHGAORA056187, GWHGAORA056327, GWHGAORA056359, GWHGAORA056362, GWHGAORA056728, GWHGAORA056729, GWHGAORA056759, GWHGAORA056762, GWHGAORA056765, GWHGAORA056794, GWHGAORA056897, GWHGAORA057007, GWHGAORA057015,
GWHGAORA057016, GWHGAORA057018, GWHGAORA057023, GWHGAORA057029, GWHGAORA057036, GWHGAORA057208, GWHGAORA057249, GWHGAORA057342, GWHGAORA057345, GWHGAORA057346, GWHGAORA057396, GWHGAORA057399, GWHGAORA057447, GWHGAORA057460, GWHGAORA057461, GWHGAORA057465, GWHGAORA057466, GWHGAORA057479, GWHGAORA057480, GWHGAORA057528, GWHGAORA057628, GWHGAORA057713, GWHGAORA057759, GWHGAORA057779, GWHGAORA057817,
GWHGAORA057819, GWHGAORA057974, GWHGAORA058033, GWHGAORA058065, GWHGAORA058130, GWHGAORA058131, GWHGAORA058158, GWHGAORA058163, GWHGAORA058164, GWHGAORA058213, GWHGAORA058266, GWHGAORA058270, GWHGAORA058343, GWHGAORA058344, GWHGAORA058476, GWHGAORA058579, GWHGAORA058612, GWHGAORA058920, GWHGAORA058981, GWHGAORA059000, GWHGAORA059089, GWHGAORA059090, GWHGAORA059379, GWHGAORA059461, GWHGAORA059486,
GWHGAORA059492, GWHGAORA059529, GWHGAORA059584, GWHGAORA059605, GWHGAORA059724, GWHGAORA060181, GWHGAORA060212, GWHGAORA060419, GWHGAORA060443, GWHGAORA060453, GWHGAORA060466, GWHGAORA060480, GWHGAORA060503, GWHGAORA060566, GWHGAORA060699, GWHGAORA060926, GWHGAORA060980, GWHGAORA060988, GWHGAORA061254, GWHGAORA061435, GWHGAORA061439, GWHGAORA061614, GWHGAORA061687, GWHGAORA061873, GWHGAORA062016,
GWHGAORA062122, GWHGAORA062129, GWHGAORA062234, GWHGAORA062336, GWHGAORA062496, GWHGAORA062688, GWHGAORA062808, GWHGAORA063064, GWHGAORA063101, GWHGAORA063114, GWHGAORA063138, GWHGAORA063170, GWHGAORA063254, GWHGAORA063275, GWHGAORA063291, GWHGAORA063299, GWHGAORA063383, GWHGAORA063429, GWHGAORA063435, GWHGAORA063453, GWHGAORA063840, GWHGAORA063841, GWHGAORA063842, GWHGAORA063844, GWHGAORA063845,
GWHGAORA063863, GWHGAORA063890, GWHGAORA063925, GWHGAORA064096, GWHGAORA064097, GWHGAORA064225, GWHGAORA064234, GWHGAORA064260, GWHGAORA064293, GWHGAORA064368, GWHGAORA064411, GWHGAORA064564, GWHGAORA064594, GWHGAORA064687, GWHGAORA064721, GWHGAORA064827, GWHGAORA064946, GWHGAORA064947, GWHGAORA064948, GWHGAORA064949, GWHGAORA064950, GWHGAORA064974, GWHGAORA064975, GWHGAORA064976, GWHGAORA064980,
GWHGAORA065050, GWHGAORA065094, GWHGAORA065198, GWHGAORA065251, GWHGAORA065257, GWHGAORA065279, GWHGAORA065309, GWHGAORA065314, GWHGAORA065476, GWHGAORA065478

Enzyme classification > EC_2 transferases > EC_2.8 transferase transferring sulfur-containing group (88):
GWHGAORA000198 GWHGAORA000982 GWHGAORA001076 GWHGAORA001077 GWHGAORA001078 GWHGAORA001090 GWHGAORA001091 GWHGAORA001390 GWHGAORA001525 GWHGAORA001526 GWHGAORA001596 GWHGAORA002758 GWHGAORA002787 GWHGAORA003544 GWHGAORA006356 GWHGAORA010834 GWHGAORA011120 GWHGAORA011121 GWHGAORA011122 GWHGAORA011567 GWHGAORA011977 GWHGAORA011978 GWHGAORA011979 GWHGAORA012620 GWHGAORA012647
GWHGAORA014567 GWHGAORA014691 GWHGAORA014692 GWHGAORA015216 GWHGAORA016638 GWHGAORA016909 GWHGAORA022181 GWHGAORA022182 GWHGAORA022726 GWHGAORA024840 GWHGAORA029056 GWHGAORA029968 GWHGAORA029969 GWHGAORA029971 GWHGAORA029972 GWHGAORA029973 GWHGAORA030053 GWHGAORA030055 GWHGAORA030056 GWHGAORA030058 GWHGAORA031458 GWHGAORA032587 GWHGAORA032595 GWHGAORA033890 GWHGAORA033891
GWHGAORA033892 GWHGAORA034538 GWHGAORA034539 GWHGAORA036583 GWHGAORA036925 GWHGAORA036926 GWHGAORA037742 GWHGAORA038512 GWHGAORA039188 GWHGAORA040502 GWHGAORA040503 GWHGAORA040543 GWHGAORA041072 GWHGAORA041073 GWHGAORA042474 GWHGAORA043301 GWHGAORA043426 GWHGAORA043766 GWHGAORA046315 GWHGAORA046316 GWHGAORA046340 GWHGAORA046343 GWHGAORA048096 GWHGAORA049469 GWHGAORA049471
GWHGAORA049509 GWHGAORA049510 GWHGAORA049512 GWHGAORA056600 GWHGAORA060261 GWHGAORA061494 GWHGAORA061495 GWHGAORA062387 GWHGAORA062388 GWHGAORA063856 GWHGAORA064040 GWHGAORA064041 GWHGAORA064725

Identifier: 50.2
Parent bin: Enzyme classification
Child terms with annotated genes: Enzyme classification > EC_2 transferases > EC_2.1 transferase transferring one-carbon group (192); Enzyme classification > EC_2 transferases > EC_2.2 transferase transferring aldehyde or ketonic group (2); Enzyme classification > EC_2 transferases > EC_2.3 acyltransferase (332); Enzyme classification > EC_2 transferases > EC_2.4 glycosyltransferase (604); Enzyme classification > EC_2 transferases > EC_2.5 transferase transferring alkyl or aryl group, other than methyl group (42); Enzyme classification > EC_2 transferases > EC_2.6 transferase transferring nitrogenous group (6); Enzyme classification > EC_2 transferases > EC_2.7 transferase transferring phosphorus-containing group (1060); Enzyme classification > EC_2 transferases > EC_2.8 transferase transferring sulfur-containing group (88)
